UDP-α-D-galacturonate biosynthesis I (from UDP-D-glucuronate)

Organism: Rosa chinensis
Source: RchinensisCyc enzyme list, placed on PMN pathways by enzyme name (computationally predicted pathway/genome database)

Reaction steps:
1. UDP-α-D-glucuronate => UDP-α-D-galacturonate (EC 5.1.3.6; UDP-GLUCURONATE-4-EPIMERASE-RXN)
   enzyme: UDP-glucuronate 4-epimerase, encoded by RcHm_v2.0_Chr1g0349981, RcHm_v2.0_Chr1g0349991, RcHm_v2.0_Chr4g0405111, RcHm_v2.0_Chr4g0413621, RcHm_v2.0_Chr7g0201641

Genes (5): RcHm_v2.0_Chr1g0349981, RcHm_v2.0_Chr1g0349991, RcHm_v2.0_Chr4g0405111, RcHm_v2.0_Chr4g0413621, RcHm_v2.0_Chr7g0201641

Identifier: PWY-4861
Synonyms: UDP-galacturonic acid biosynthesis; UDP-GalA biosynthesis; UDP-D-galacturonate biosynthesis I (from UDP-D-glucuronate)
Pathway class: UDP-sugar Biosynthesis
Part of: UDP-sugars interconversion
Evidence in the reference record: computational

Summary (from the reference record of this pathway):
General Information: Galacturonate (GalA) is a major sugar residue of plant polysaccharides and a minor component of some plant arabinogalactan proteins [PMID 8727785]. GalA is also found in various cell-surface polysaccharides of different Gram-negative and Gram-positive bacteria (for review, see [PMID 15563616]). The incorporation of GalA into those polysaccharides is performed by transfer of the GalA residue from its activated nucleotide-sugar form: UDP-α-D-galacturonate (UDP-GalA). This nucleotide sugar is formed through the conversion of UDP-α-D-glucuronate (UDP-GlcA) to UDP-GalA by a nucleotide-sugar 4-epimerase. For some plants, the UDP-α-D-glucuronate biosynthesis (from myo-inositol) leading to the formation of UDP-GlcA from myo-inositol was shown to be a major source of UDP-GalA. However, myo-inositol is not always a quantitatively important source of carbon for cell wall uronide and pentose units.
